Chromatin organisation > post-translational histone modification > histone lysine methylation > class-I histone methyltransferase activities > PRC2 histone methylation complex > associated protein factors > chromatin-silencing modulator (ALP1)
Brassica napus, MapMan bin assignment (PLAZA 5.0)

Identifier: 12.3.3.2.1.2.4
Parent bin: Chromatin organisation > post-translational histone modification > histone lysine methylation > class-I histone methyltransferase activities > PRC2 histone methylation complex > associated protein factors

Genes assigned to this bin (1):
- C04p29950
